Organism: Callithrix jacchus

Receptors in cell-cell communication lists:
- CD4: listed by ConnectomeDB2025; inferred from the human pair; PMID 1574119

Ligand: Caja-DRB1